Transport in unclassified Fusobacterium (metagenomic species pangenome msp_0580)
Subsystem of Gut microbiome atlas model msp_0580, a genome-scale metabolic model of unclassified Fusobacterium (metagenomic species pangenome msp_0580). It holds 159 reactions.
The model file names no subsystems; reactions are grouped by the subsystem or pathway that their identifiers have in BiGG, VMH, KEGG or MetaCyc, so a group may be only a fragment of its pathway.

1. t_Cl
   Cl- [boundary] <-> Cl- [cytosol]

2. t_Sulfate
   Sulfate [boundary] <-> Sulfate [cytosol]

3. t_Cu2+
   Cu2+ [boundary] <-> Cu2+ [cytosol]

4. t_Mg
   Mg [boundary] <-> Mg [cytosol]

5. t_Ca2+
   Ca2+ [boundary] <-> Ca2+ [cytosol]

6. t_NH3
   NH3 [boundary] <-> NH3 [cytosol]

7. t_H2O
   H2O [boundary] <-> H2O [cytosol]

8. t_Biomass
   Biomass [boundary] <-> Biomass [cytosol]

9. t_Butyrate
   Butyrate [boundary] <-> Butyrate [cytosol]

10. t_D-Lactate
   D-Lactate [boundary] <-> D-Lactate [cytosol]

11. t_Ethanol
   Ethanol [boundary] <-> Ethanol [cytosol]

12. t_Formate
   Formate [boundary] <-> Formate [cytosol]

13. t_H2
   H2 [boundary] <-> H2 [cytosol]

14. t_Nitrite
   Nitrite [boundary] <-> Nitrite [cytosol]

15. t_Phosphate
   Phosphate [boundary] <-> Phosphate [cytosol]

16. t_Propionate
   Propionate [boundary] <-> Propionate [cytosol]

17. t_O2
   O2 [boundary] <-> O2 [cytosol]

18. t_D-Glucose
   D-Glucose [boundary] <-> D-Glucose [cytosol]

19. t_CO2
   CO2 [boundary] <-> CO2 [cytosol]

20. t_Acetate
   Acetate [boundary] <-> Acetate [cytosol]

21. t_Succinate
   Succinate [boundary] <-> Succinate [cytosol]

22. t_H2S
   H2S [boundary] <-> H2S [cytosol]

23. t_Fe2
   Fe2+ [boundary] <-> Fe2+ [cytosol]

24. t_fe3
   fe3 [boundary] <-> fe3 [cytosol]

25. t_Acetaldehyde
   Acetaldehyde [boundary] <-> Acetaldehyde [cytosol]

26. t_Adenosine
   Adenosine [boundary] <-> Adenosine [cytosol]

27. t_Allantoin
   Allantoin [boundary] <-> Allantoin [cytosol]

28. t_AMP
   AMP [boundary] <-> AMP [cytosol]

29. t_Amylotriose
   Amylotriose [boundary] <-> Amylotriose [cytosol]

30. t_BIOT
   BIOT [boundary] <-> BIOT [cytosol]

31. t_Choline
   Choline [boundary] <-> Choline [cytosol]

32. t_Cytidine
   Cytidine [boundary] <-> Cytidine [cytosol]

33. t_Cytosine
   Cytosine [boundary] <-> Cytosine [cytosol]

34. t_DAlanine
   D-Alanine [boundary] <-> D-Alanine [cytosol]

35. t_Deoxyadenosine
   Deoxyadenosine [boundary] <-> Deoxyadenosine [cytosol]

36. t_Deoxycytidine
   Deoxycytidine [boundary] <-> Deoxycytidine [cytosol]

37. t_Deoxyguanosine
   Deoxyguanosine [boundary] <-> Deoxyguanosine [cytosol]

38. t_Deoxyinosine
   Deoxyinosine [boundary] <-> Deoxyinosine [cytosol]

39. t_Deoxyuridine
   Deoxyuridine [boundary] <-> Deoxyuridine [cytosol]

40. t_DRibose
   D-Ribose [boundary] <-> D-Ribose [cytosol]

41. t_DSerine
   D-Serine [boundary] <-> D-Serine [cytosol]

42. t_GLUM
   GLUM [boundary] <-> GLUM [cytosol]

43. t_Glycerol
   Glycerol [boundary] <-> Glycerol [cytosol]

44. t_GSH
   GSH [boundary] <-> GSH [cytosol]

45. t_Guanine
   Guanine [boundary] <-> Guanine [cytosol]

46. t_H2S2O3
   H2S2O3 [boundary] <-> H2S2O3 [cytosol]

47. t_Heme
   Heme [boundary] <-> Heme [cytosol]

48. t_Homocysteine
   Homocysteine [boundary] <-> Homocysteine [cytosol]

49. t_HYXN
   HYXN [boundary] <-> HYXN [cytosol]

50. t_Inosine
   Inosine [boundary] <-> Inosine [cytosol]

51. t_LACT
   LACT [boundary] <-> LACT [cytosol]

52. t_LAlanine
   L-Alanine [boundary] <-> L-Alanine [cytosol]

53. t_LArginine
   L-Arginine [boundary] <-> L-Arginine [cytosol]

54. t_LAsparagine
   L-Asparagine [boundary] <-> L-Asparagine [cytosol]

55. t_LAspartate
   L-Aspartate [boundary] <-> L-Aspartate [cytosol]

56. t_LCysteine
   L-Cysteine [boundary] <-> L-Cysteine [cytosol]

57. t_LGlutamate
   L-Glutamate [boundary] <-> L-Glutamate [cytosol]

58. t_LGlutamine
   L-Glutamine [boundary] <-> L-Glutamine [cytosol]

59. t_LHistidine
   L-Histidine [boundary] <-> L-Histidine [cytosol]

60. t_LInositol
   L-Inositol [boundary] <-> L-Inositol [cytosol]

61. t_LIsoleucine
   L-Isoleucine [boundary] <-> L-Isoleucine [cytosol]

62. t_LLeucine
   L-Leucine [boundary] <-> L-Leucine [cytosol]

63. t_LLysine
   L-Lysine [boundary] <-> L-Lysine [cytosol]

64. t_LMethionine
   L-Methionine [boundary] <-> L-Methionine [cytosol]

65. t_LPhenylalanine
   L-Phenylalanine [boundary] <-> L-Phenylalanine [cytosol]

66. t_LThreonine
   L-Threonine [boundary] <-> L-Threonine [cytosol]

67. t_LTryptophan
   L-Tryptophan [boundary] <-> L-Tryptophan [cytosol]

68. t_LTyrosine
   L-Tyrosine [boundary] <-> L-Tyrosine [cytosol]

69. t_LValine
   L-Valine [boundary] <-> L-Valine [cytosol]

70. t_Maltose
   Maltose [boundary] <-> Maltose [cytosol]

71. t_Niacin
   Niacin [boundary] <-> Niacin [cytosol]

72. t_Ornithine
   Ornithine [boundary] <-> Ornithine [cytosol]

73. t_PPi
   PPi [boundary] <-> PPi [cytosol]

74. t_Pyridoxol
   Pyridoxol [boundary] <-> Pyridoxol [cytosol]

75. t_XAN
   XAN [boundary] <-> XAN [cytosol]

76. t_1,3Propanediol
   1,3-Propanediol [boundary] <-> 1,3-Propanediol [cytosol]

77. t_5Deoxyadenosine
   5'-Deoxyadenosine [boundary] <-> 5'-Deoxyadenosine [cytosol]

78. t_Acetoacetate
   Acetoacetate [boundary] <-> Acetoacetate [cytosol]

79. t_Calomide
   Calomide [boundary] <-> Calomide [cytosol]

80. t_Cbl
   Cbl [boundary] <-> Cbl [cytosol]

81. t_Citrate
   Citrate [boundary] <-> Citrate [cytosol]

82. t_CysGly
   Cys-Gly [boundary] <-> Cys-Gly [cytosol]

83. t_Glycine
   Glycine [boundary] <-> Glycine [cytosol]

84. t_Glycolaldehyde
   Glycolaldehyde [boundary] <-> Glycolaldehyde [cytosol]

85. t_LProline
   L-Proline [boundary] <-> L-Proline [cytosol]

86. t_Maltohexaose
   Maltohexaose [boundary] <-> Maltohexaose [cytosol]

87. t_Methanol
   Methanol [boundary] <-> Methanol [cytosol]

88. t_NAcetylDglucosamine
   N-Acetyl-D-glucosamine [boundary] <-> N-Acetyl-D-glucosamine [cytosol]

89. t_PM
   PM [boundary] <-> PM [cytosol]

90. t_Putrescine
   Putrescine [boundary] <-> Putrescine [cytosol]

91. t_Pyridoxal
   Pyridoxal [boundary] <-> Pyridoxal [cytosol]

92. t_Riboflavin
   Riboflavin [boundary] <-> Riboflavin [cytosol]

93. t_Salicin
   Salicin [boundary] <-> Salicin [cytosol]

94. t_Sorbitol
   Sorbitol [boundary] <-> Sorbitol [cytosol]

95. t_Spermidine
   Spermidine [boundary] <-> Spermidine [cytosol]

96. t_Sucrose
   Sucrose [boundary] <-> Sucrose [cytosol]

97. t_Taurine
   Taurine [boundary] <-> Taurine [cytosol]

98. t_Thiamin
   Thiamin [boundary] <-> Thiamin [cytosol]

99. t_Thyminose
   Thyminose [boundary] <-> Thyminose [cytosol]

100. t_TRHL
   TRHL [boundary] <-> TRHL [cytosol]

101. t_Uracil
   Uracil [boundary] <-> Uracil [cytosol]

102. t_Uridine
   Uridine [boundary] <-> Uridine [cytosol]

103. t_Ursin
   Ursin [boundary] <-> Ursin [cytosol]

104. t_Mn2+
   Mn2+ [boundary] <-> Mn2+ [cytosol]

105. t_Formaldehyde
   Formaldehyde [boundary] <-> Formaldehyde [cytosol]

106. t_Fumarate
   Fumarate [boundary] <-> Fumarate [cytosol]

107. t_Oxidized glutathione
   Oxidized glutathione [boundary] <-> Oxidized glutathione [cytosol]

108. t_Adenine
   Adenine [boundary] <-> Adenine [cytosol]

109. t_Nicotinamide
   Nicotinamide [boundary] <-> Nicotinamide [cytosol]

110. t_4-Hydroxybenzoate
   4-Hydroxybenzoate [boundary] <-> 4-Hydroxybenzoate [cytosol]

111. t_Co2+
   Co2+ [boundary] <-> Co2+ [cytosol]

112. t_D-Arabinose
   D-Arabinose [boundary] <-> D-Arabinose [cytosol]

113. t_D-Glutamate
   D-Glutamate [boundary] <-> D-Glutamate [cytosol]

114. t_Nitrate
   Nitrate [boundary] <-> Nitrate [cytosol]

115. t_Chorismate
   Chorismate [boundary] <-> Chorismate [cytosol]

116. t_Folate
   Folate [boundary] <-> Folate [cytosol]

117. t_N-Acetyl-D-mannosamine
   N-Acetyl-D-mannosamine [boundary] <-> N-Acetyl-D-mannosamine [cytosol]

118. t_Siroheme
   Siroheme [boundary] <-> Siroheme [cytosol]

119. t_Menaquinone 7
   Menaquinone 7 [boundary] <-> Menaquinone 7 [cytosol]

120. NADH dehydrogenase (menaquinone-7 & 4 protons), EC 1.6.5.3
   NADH [cytosol] + 5 H+ [cytosol] + Menaquinone 7 [cytosol] -> NAD [cytosol] + mql7 [cytosol] + 4 H+ [extracellularC]

121. NADH dehydrogenase (Menaquinone 7 & 2 protons)
   NADH [cytosol] + 3 H+ [cytosol] + Menaquinone 7 [cytosol] -> NAD [cytosol] + mql7 [cytosol] + 2 H+ [extracellularC]

122. t_2-Demethylmenaquinone 8
   2-Demethylmenaquinone 8 [boundary] <-> 2-Demethylmenaquinone 8 [cytosol]

123. NADH dehydrogenase (demethylmenaquinone-8 & 3 protons) (periplasm), EC 1.6.5.3
   NADH [cytosol] + 2-Demethylmenaquinone 8 [cytosol] + H+ [extracellularC] -> NAD [cytosol] + 2-Demethylmenaquinol 8 [cytosol]

124. NADH dehydrogenase (demethylmenaquinone-8 & 2.8 protons), EC 1.6.5.3
   NADH [cytosol] + 3.8 H+ [cytosol] + 2-Demethylmenaquinone 8 [cytosol] -> NAD [cytosol] + 2-Demethylmenaquinol 8 [cytosol] + 2.8 H+ [extracellularC]

125. t_Menaquinone 8
   Menaquinone 8 [boundary] <-> Menaquinone 8 [cytosol]

126. NADH dehydrogenase (menaquinone-8 & 3 protons) (periplasm), EC 1.6.5.3
   NADH [cytosol] + 4 H+ [cytosol] + Menaquinone 8 [cytosol] -> NAD [cytosol] + Menaquinol 8 [cytosol] + 3 H+ [extracellularC]

127. NADH dehydrogenase (menaquinone-8 & 2 protons), EC 1.6.5.3
   NADH [cytosol] + 3 H+ [cytosol] + Menaquinone 8 [cytosol] -> NAD [cytosol] + Menaquinol 8 [cytosol] + 2 H+ [extracellularC]

128. t_Ubiquinone-8
   Ubiquinone-8 [boundary] <-> Ubiquinone-8 [cytosol]

129. t_2-Oxobutyrate
   2-Oxobutyrate [boundary] <-> 2-Oxobutyrate [cytosol]

130. t_3MOP
   3MOP [boundary] <-> 3MOP [cytosol]

131. t_ABEE
   ABEE [boundary] <-> ABEE [cytosol]

132. t_Neu5Ac
   Neu5Ac [boundary] <-> Neu5Ac [cytosol]

133. t_Glycerol-3-phosphate
   Glycerol-3-phosphate [boundary] <-> Glycerol-3-phosphate [cytosol]

134. t_H+
   H+ [boundary] <-> H+ [cytosol]

135. t_Nicotinamide ribonucleotide
   Nicotinamide ribonucleotide [boundary] <-> Nicotinamide ribonucleotide [cytosol]

136. t_PAN
   PAN [boundary] <-> PAN [cytosol]

137. t_Pyridoxal phosphate
   Pyridoxal phosphate [boundary] <-> Pyridoxal phosphate [cytosol]

138. t_Zn2+
   Zn2+ [boundary] <-> Zn2+ [cytosol]

139. t_1,2-Diacyl-sn-glycerol dioctadecanoyl
   1,2-Diacyl-sn-glycerol dioctadecanoyl [boundary] <-> 1,2-Diacyl-sn-glycerol dioctadecanoyl [cytosol]

140. t_meso-2,6-Diaminopimelate
   meso-2,6-Diaminopimelate [boundary] <-> meso-2,6-Diaminopimelate [cytosol]

141. t_L-Serine
   L-Serine [boundary] <-> L-Serine [cytosol]

142. t_D-Fructose
   D-Fructose [boundary] <-> D-Fructose [cytosol]

143. t_D-Mannose
   D-Mannose [boundary] <-> D-Mannose [cytosol]

144. t_beta D-Galactose
   beta D-Galactose [boundary] <-> beta D-Galactose [cytosol]

145. t_L-Fucose
   L-Fucose [boundary] <-> L-Fucose [cytosol]

146. t_Starch
   Starch [boundary] <-> Starch [cytosol]

147. t_octanoate
   octanoate [boundary] <-> octanoate [cytosol]

148. t_Melibiose
   Melibiose [boundary] <-> Melibiose [cytosol]

149. t_Amylose
   Amylose [boundary] <-> Amylose [cytosol]

150. t_Raffinose_Melitose
   Melitose [boundary] <-> Melitose [cytosol]

151. t_Isovaleric_acid
   Isovaleric acid [boundary] <-> Isovaleric acid [cytosol]

152. t_H2O2
   H2O2 [boundary] <-> H2O2 [cytosol]

153. t_Nitric_oxide
   NO [boundary] <-> NO [cytosol]

154. NADH dehydrogenase (ubiquinone-8 & 3 protons) (periplasm), EC 1.6.5.3
   NADH [cytosol] + 4 H+ [cytosol] + Ubiquinone-8 [cytosol] -> NAD [cytosol] + Ubiquinol-8 [cytosol] + 3 H+ [extracellularC]

155. NADH:ubiquinone oxidoreductase, EC 1.6.5.3, 1.6.99.3
   QH2 [cytosol] -> Q [cytosol] + 2 H+ [extracellularC]

156. NADH dehydrogenase (ubiquinone-8 & 4 protons), EC 1.6.5.3
   NADH [cytosol] + 5 H+ [cytosol] + Ubiquinone-8 [cytosol] -> NAD [cytosol] + Ubiquinol-8 [cytosol] + 4 H+ [extracellularC]

157. NADH dehydrogenase (methylmenaquinone-7 & 4 protons), EC 1.6.5.3
   NADH [cytosol] + 5 H+ [cytosol] + methylmenaquinone 7 [cytosol] -> NAD [cytosol] + methymenaquinol 7 [cytosol] + 4 H+ [extracellularC]

158. NADH dehydrogenase (ubiquinone-8 & 3.5 protons), EC 1.6.5.3
   NADH [cytosol] + 4.5 H+ [cytosol] + Ubiquinone-8 [cytosol] -> NAD [cytosol] + Ubiquinol-8 [cytosol] + 3.5 H+ [extracellularC]

159. t_Sulfite
   Sulfite [boundary] <-> Sulfite [cytosol]